IMP biosynthesis via salvage pathway in Jiangella aurantiaca

Class: Purine metabolism. Proteins placed by automatic annotation (unreviewed entries).

Sub-pathway: IMP from hypoxanthine
Step 1 of 1: hypoxanthine phosphoribosyltransferase (EC 2.4.2.8). Genes: hpt (E1262_09885, A0A4R5AHW5)
  IMP + diphosphate = hypoxanthine + 5-phospho-alpha-D-ribose 1-diphosphate [RHEA:17973]
  GMP + diphosphate = guanine + 5-phospho-alpha-D-ribose 1-diphosphate [RHEA:25424]
